Pathway: Nucleotide excision repair - Nostoc sp. CENA543
KEGG pathway noe03420
Organism: Nostoc sp. CENA543 (Prokaryotes > Bacteria > Cyanobacteriota > Nostoc)
Derived from the reference map by orthology, which does not show that the pathway is active here.
Class: Genetic Information Processing > Replication and repair

[Genes]
mfd (CLI64_25210): transcription-repair coupling factor [K03723; EC 5.6.2.4]
CLI64_28395: excinuclease ABC subunit A [K03701]
CLI64_26825: excinuclease ABC subunit B [K03702]
CLI64_09665: excinuclease ABC subunit C [K03703]
pcrA (CLI64_25500): DNA helicase PcrA [K03657; EC 5.6.2.4]
CLI64_15970: DNA helicase UvrD [K03657; EC 5.6.2.4]
ligA (CLI64_05100): DNA ligase (NAD(+)) LigA [K01972; EC 6.5.1.2]
